Organism: Eudyptes filholi. Proteins placed by automatic annotation (unreviewed entries).

Member: NAD(P)H oxidase (H2O2-forming) (EC 1.6.3.1). Genes: DUOX2 (FQV13_0007736, A0A8K0BCK2)
  NADPH + O2 + H(+) = H2O2 + NADP(+) [RHEA:11260]
  NADH + O2 + H(+) = H2O2 + NAD(+) [RHEA:11264]

Pathway: thyroid hormone biosynthesis (hormone biosynthesis) in Eudyptes filholi.
